A KEGG organism pathway
Organism: Pengzhenrongella phosphoraccumulans (Prokaryotes > Bacteria > Actinomycetota > Pengzhenrongella)
Genes are placed on KEGG's reference pathway by orthology. The organism may not use every step.

[Reactions]
1D-myo-Inositol 3-phosphate => myo-Inositol. 1D-myo-Inositol 3-phosphate + H2O <=> myo-Inositol + Orthophosphate (R01187, EC 3.1.3.25). Catalysed by myo-inositol-1(or 4)-monophosphatase: VTA80_02345.
Inositol 1-phosphate => myo-Inositol. Inositol 1-phosphate + H2O <=> myo-Inositol + Orthophosphate (R01185, EC 3.1.3.25). Catalysed by myo-inositol-1(or 4)-monophosphatase: VTA80_02345.
3-Oxopropanoate => Acetyl-CoA. 3-Oxopropanoate + CoA + NAD+ <=> Acetyl-CoA + CO2 + NADH + H+ (R00705, EC 1.2.1.18, 1.2.1.27). Catalysed by malonate-semialdehyde dehydrogenase (acetylating) / methylmalonate-semialdehyde dehydrogenase: VTA80_17035.
3-Oxopropanoate => Acetyl-CoA. 3-Oxopropanoate + CoA + NADP+ <=> Acetyl-CoA + CO2 + NADPH + H+ (R00706, EC 1.2.1.18). Catalysed by malonate-semialdehyde dehydrogenase (acetylating) / methylmalonate-semialdehyde dehydrogenase: VTA80_17035.
Glycerone phosphate => D-Glyceraldehyde 3-phosphate. D-Glyceraldehyde 3-phosphate <=> Glycerone phosphate (R01015, EC 5.3.1.1). Catalysed by triosephosphate isomerase (TIM): tpiA (VTA80_00645).
1D-myo-Inositol 3-phosphate => 1-Phosphatidyl-1D-myo-inositol 3-phosphate. 1D-myo-Inositol 3-phosphate + CDP-diacylglycerol <=> 1-Phosphatidyl-1D-myo-inositol 3-phosphate + CMP (R13328, EC 2.7.8.-). Catalysed by phosphatidylinositol phosphate synthase: VTA80_19925.
myo-Inositol 4-phosphate => myo-Inositol. myo-Inositol 4-phosphate + H2O <=> myo-Inositol + Orthophosphate (R01186, EC 3.1.3.25). Catalysed by myo-inositol-1(or 4)-monophosphatase: VTA80_02345.
Phytic acid => D-myo-Inositol 1,2,4,5,6-pentakisphosphate. Phytic acid + H2O <=> D-myo-Inositol 1,2,4,5,6-pentakisphosphate + Orthophosphate (R03371, EC 3.1.3.8). Catalysed by 3-phytase: VTA80_05565.
D-Glucose 6-phosphate <=> 1D-myo-Inositol 3-phosphate (R07324, EC 5.5.1.4). Catalysed by myo-inositol-1-phosphate synthase: VTA80_09310.

This pathway is Inositol phosphate metabolism - Pengzhenrongella phosphoraccumulans.
KEGG pathway pphp00562
Class: Metabolism > Carbohydrate metabolism
